Organism: Glycine max
Source: MapMan bin assignment (MapMan store resource 533)

Genes assigned to this bin (2):
- LOC100802877 (splicing factor 3B subunit 6-like protein)
- LOC100783741 (splicing factor 3B subunit 6-like protein)

MapMan bin: RNA processing > pre-RNA splicing > U2-type-intron-specific major spliceosome > U2 small nuclear ribonucleoprotein particle (snRNP) > splicing factor 3B complex > component SF3B6/SAP14a
Identifier: 16.1.1.2.4.6
Parent bin: RNA processing > pre-RNA splicing > U2-type-intron-specific major spliceosome > U2 small nuclear ribonucleoprotein particle (snRNP) > splicing factor 3B complex
